SMAC (DIABLO) binds to IAPs

Organism: Sus scrofa
Source: Reactome R-SSC-111463

Inferred computationally, by protein orthology, from the curated human pathway; names of forms and residue numbers follow that pathway's proteins.

Part of: SMAC, XIAP-regulated apoptotic response

PMID: 10972280, 11140638, 9230442, 18619610, 11140637, 18521960, 20957035, 10929711, 12042762

Steps (the source gives no order):

Step 1. SMAC binds XIAP:Caspase-7
Reaction: XIAP:Caspase-7 + DIABLO dimer => DIABLO:XIAP:Caspase-7
Compartment: cytosol
Where:
  XIAP:Caspase-7 = complex of Caspase-7, 2 XIAP
  Caspase-7 = complex of 2 CASP7(24-198):CASP7(207-303)
  CASP7(24-198):CASP7(207-303) = complex of CASP7(207-303), CASP7(24-198)
  DIABLO dimer = complex of 2 DIABLO
  DIABLO:XIAP:Caspase-7 = complex of XIAP:Caspase-7, DIABLO dimer
PMID: 9230442, 18619610, 10972280, 11140638, 11257231, 14960576, 15650747
Follows, from another pathway: Release of SMAC (DIABLO) from mitochondria (in Release of apoptotic factors from the mitochondria)
Leads on, in another pathway, to: Dissociation of Caspase-7 from DIABLO:XIAP:Caspase-7 (in SMAC(DIABLO)-mediated dissociation of IAP:caspase complexes)

Step 2. SMAC (DIABLO) binds XIAP
Reaction: DIABLO dimer + 2 XIAP => DIABLO dimer:XIAP
Compartment: cytosol
Where:
  DIABLO dimer:XIAP = complex of DIABLO dimer, 2 XIAP
PMID: 11140638, 10972280, 18619610, 11257231, 11242052, 10929711, 20957035, 18307314
Follows, from another pathway: Release of SMAC (DIABLO) from mitochondria (in Release of apoptotic factors from the mitochondria)

Members (3): CASP7, DIABLO, XIAP